AGORA2 Enterococcus faecalis ERR2221346: Pyruvate metabolism
Organism: Enterococcus faecalis ERR2221346
17 reactions and 23 genes.

reaction | equation | compartment | EC | gene rule | PMID
ACALD: acetaldehyde dehydrogenase (acetylating) | Acetaldehyde + CoA + NAD+ ⇌ Acetyl-CoA + H+ + NADH | cytosol | 1.2.1.10 | ERR2221346.contigs.RAST.CDS.1810 or ERR2221346.contigs.RAST.CDS.589 | -
ACCOACL: Acetyl-CoA:carbon-dioxide ligase (ADP-forming) | Acetyl-CoA + Carboxybiotin-carboxyl-carrier protein → Holocarboxylase (biotin covalent bound to Lys residue of apoC) + Malonyl-CoA | cytosol | 6.4.1.2 | ERR2221346.contigs.RAST.CDS.172 and ERR2221346.contigs.RAST.CDS.173 | -
POR4: Pyruvate-flavodoxin oxidoreductase (EC 1.2.7.-) | Acetyl-CoA + CO2 + Reduced ferredoxin ⇌ CoA + Oxidized ferredoxin + H+ + Pyruvate | cytosol | 1.2.7.1 | ERR2221346.contigs.RAST.CDS.2214 or ERR2221346.contigs.RAST.CDS.1393 | -
PFL: pyruvate formate lyase | CoA + Pyruvate → Acetyl-CoA + Formate | cytosol | 2.3.1.54 | ERR2221346.contigs.RAST.CDS.1799 or ERR2221346.contigs.RAST.CDS.1798 | -
PTAr: phosphotransacetylase | Acetyl-CoA + phosphate ⇌ Acetyl phosphate + CoA | cytosol | 2.3.1.8 | ERR2221346.contigs.RAST.CDS.781 | -
ACKr: acetate kinase | Acetate + ATP ⇌ Acetyl phosphate + ADP | cytosol | 2.7.2.1 | ERR2221346.contigs.RAST.CDS.2110 | -
ALCD19: alcohol dehydrogenase (glycerol) | D-Glyceraldehyde + H+ + NADH ⇌ Glycerol + NAD+ | cytosol | 1.1.1.1 | ERR2221346.contigs.RAST.CDS.1819 or ERR2221346.contigs.RAST.CDS.2006 or ERR2221346.contigs.RAST.CDS.589 | -
ALCD4: alcohol dehydrogenase (butanol) | butanol + NAD+ ⇌ Butanal + H+ + NADH | cytosol | 1.1.1.- | ERR2221346.contigs.RAST.CDS.1146 and unknown gene | -
DHAPT: Dihydroxyacetone phosphotransferase | glycerone + Phosphoenolpyruvate → Dihydroxyacetone phosphate + Pyruvate | cytosol | 2.7.1.121 | ERR2221346.contigs.RAST.CDS.2543 or ERR2221346.contigs.RAST.CDS.2543 or ERR2221346.contigs.RAST.CDS.2545 or ERR2221346.contigs.RAST.CDS.2544 | -
MGSA: Methylglyoxal Synthase | Dihydroxyacetone phosphate → methylglyoxal + phosphate | cytosol | 4.2.3.3 | ERR2221346.contigs.RAST.CDS.791 | -
LGTHL: Lactoylglutathione Lyase | Reduced glutathione + methylglyoxal → (R)-S-lactoylglutathionate(1-) | cytosol | 4.4.1.5 | ERR2221346.contigs.RAST.CDS.2328 | -
GLYOX: Hydroxyacylglutathione Hydrolase | H2O + (R)-S-lactoylglutathionate(1-) → Reduced glutathione + H+ + D-lactate | cytosol | 3.1.2.6 | ERR2221346.contigs.RAST.CDS.1307 | -
LCADi: Lactaldehyde Dehydrogenase | H2O + (S)-lactaldehyde + NAD+ → 2 H+ + L-lactate + NADH | cytosol | 1.2.1.22 | ERR2221346.contigs.RAST.CDS.1202 | -
L_LACD: L-Lactate dehydrogenase, irreversible | 2 Ferricytochrome c + L-lactate → 2 Ferrocytochrome C + 2 H+ + Pyruvate | cytosol | - | ERR2221346.contigs.RAST.CDS.1203 or ERR2221346.contigs.RAST.CDS.1611 | -
L_LACD2: L-Lactate dehydrogenase (ubiquinone) | L-lactate + Ubiquinone-8 → Pyruvate + Ubiquinol-8 | cytosol | 1.1.2.3 | ERR2221346.contigs.RAST.CDS.1203 or ERR2221346.contigs.RAST.CDS.1611 | -
L_LACD3: L-Lactate dehydrogenase (menaquinone) | L-lactate + Menaquinone 8 → Menaquinol 8 + Pyruvate | cytosol | 1.1.2.3 | ERR2221346.contigs.RAST.CDS.1203 or ERR2221346.contigs.RAST.CDS.1611 | -
ME2: Malic Enzyme (NADP) | L-malate + NADP+ → CO2 + NADPH + Pyruvate | cytosol | 1.1.1.40 | ERR2221346.contigs.RAST.CDS.2393 | -